A KEGG organism pathway
Organism: Agrilutibacter terrestris (Prokaryotes > Bacteria > other Gammaproteobacteria > Agrilutibacter)
The steps and any description are KEGG's general ones. This genome's genes are matched to them by orthology.

[Reaction sequence 1 (genes listed for only part of it)]
Step 1: D-Glyceraldehyde 3-phosphate + Pyruvate <=> 1-Deoxy-D-xylulose 5-phosphate. Pyruvate + D-Glyceraldehyde 3-phosphate <=> 1-Deoxy-D-xylulose 5-phosphate + CO2 (R05636, EC 2.2.1.7). Catalysed by 1-deoxy-D-xylulose-5-phosphate synthase: dxs (H8B22_11590).
Step 2: 1-Deoxy-D-xylulose 5-phosphate => 2-C-Methyl-D-erythritol 4-phosphate. 2-C-Methyl-D-erythritol 4-phosphate + NADP+ <=> 1-Deoxy-D-xylulose 5-phosphate + NADPH + H+ (R05688, EC 1.1.1.267). Catalysed by 1-deoxy-D-xylulose-5-phosphate reductoisomerase: H8B22_12280.
Step 3: 2-C-Methyl-D-erythritol 4-phosphate => 4-(Cytidine 5'-diphospho)-2-C-methyl-D-erythritol. 2-C-Methyl-D-erythritol 4-phosphate + CTP <=> 4-(Cytidine 5'-diphospho)-2-C-methyl-D-erythritol + Diphosphate (R05633, EC 2.7.7.60). Catalysed by 2-C-methyl-D-erythritol 4-phosphate cytidylyltransferase: H8B22_11105.
Step 4: 4-(Cytidine 5'-diphospho)-2-C-methyl-D-erythritol => 2-Phospho-4-(cytidine 5'-diphospho)-2-C-methyl-D-erythritol. 4-(Cytidine 5'-diphospho)-2-C-methyl-D-erythritol + ATP <=> 2-Phospho-4-(cytidine 5'-diphospho)-2-C-methyl-D-erythritol + ADP (R05634, EC 2.7.1.148). Catalysed by 4-diphosphocytidyl-2-C-methyl-D-erythritol kinase: ispE (H8B22_10305).
Step 5: 2-Phospho-4-(cytidine 5'-diphospho)-2-C-methyl-D-erythritol => 2-C-Methyl-D-erythritol 2,4-cyclodiphosphate. 2-Phospho-4-(cytidine 5'-diphospho)-2-C-methyl-D-erythritol <=> 2-C-Methyl-D-erythritol 2,4-cyclodiphosphate + CMP (R05637, EC 4.6.1.12). Catalysed by 2-C-methyl-D-erythritol 2,4-cyclodiphosphate synthase: ispF (H8B22_11110).
Step 6: 2-C-Methyl-D-erythritol 2,4-cyclodiphosphate => 1-Hydroxy-2-methyl-2-butenyl 4-diphosphate. 2-C-Methyl-D-erythritol 2,4-cyclodiphosphate + 2 Reduced ferredoxin <=> 1-Hydroxy-2-methyl-2-butenyl 4-diphosphate + H2O + 2 Oxidized ferredoxin (R08689, EC 1.17.7.1). Catalysed by (E)-4-hydroxy-3-methylbut-2-enyl-diphosphate synthase: ispG (H8B22_01670). Alternatively: 1-Hydroxy-2-methyl-2-butenyl 4-diphosphate + H2O + Oxidized flavodoxin <=> 2-C-Methyl-D-erythritol 2,4-cyclodiphosphate + Reduced flavodoxin (R10859, EC 1.17.7.3). Catalysed by (E)-4-hydroxy-3-methylbut-2-enyl-diphosphate synthase: ispG.
Step 7: 1-Hydroxy-2-methyl-2-butenyl 4-diphosphate => Isopentenyl diphosphate. 1-Hydroxy-2-methyl-2-butenyl 4-diphosphate + 2 Reduced ferredoxin + 2 H+ <=> Isopentenyl diphosphate + 2 Oxidized ferredoxin + H2O (R05884, EC 1.17.7.4). Catalysed by 4-hydroxy-3-methylbut-2-en-1-yl diphosphate reductase: ispH (H8B22_12545).
Step 8: Isopentenyl diphosphate <=> Dimethylallyl diphosphate. Reaction R01123. No gene is listed for this step.

[Reaction sequence 2 (genes listed for only part of it)]
Step 1: Dimethylallyl diphosphate + Isopentenyl diphosphate => Geranyl diphosphate. Dimethylallyl diphosphate + Isopentenyl diphosphate <=> Diphosphate + Geranyl diphosphate (R01658, EC 2.5.1.1). Catalysed by farnesyl diphosphate synthase: ispA (H8B22_12195).
Step 2: Geranyl diphosphate + Isopentenyl diphosphate => trans,trans-Farnesyl diphosphate. Geranyl diphosphate + Isopentenyl diphosphate <=> Diphosphate + trans,trans-Farnesyl diphosphate (R02003, EC 2.5.1.10). Catalysed by farnesyl diphosphate synthase: ispA.
Step 3: trans,trans-Farnesyl diphosphate + Isopentenyl diphosphate => Geranylgeranyl diphosphate. Reaction R02061. No gene is listed for this step.

[Further reactions]
- Acetyl-CoA <=> Acetoacetyl-CoA. 2 Acetyl-CoA <=> CoA + Acetoacetyl-CoA (R00238, EC 2.3.1.9). Catalysed by acetyl-CoA C-acetyltransferase: H8B22_00540, H8B22_06925, H8B22_13690.
- 1-Hydroxy-2-methyl-2-butenyl 4-diphosphate => Dimethylallyl diphosphate. Dimethylallyl diphosphate + 2 Oxidized ferredoxin + H2O <=> 1-Hydroxy-2-methyl-2-butenyl 4-diphosphate + 2 Reduced ferredoxin + 2 H+ (R08210, EC 1.17.7.4). Catalysed by 4-hydroxy-3-methylbut-2-en-1-yl diphosphate reductase: ispH.
- trans,trans-Farnesyl diphosphate => di-trans,poly-cis-Undecaprenyl diphosphate. trans,trans-Farnesyl diphosphate + 8 Isopentenyl diphosphate <=> di-trans,poly-cis-Undecaprenyl diphosphate + 8 Diphosphate (R06447, EC 2.5.1.31). Catalysed by undecaprenyl diphosphate synthase: uppS (H8B22_12290).
- trans,trans-Farnesyl diphosphate => all-trans-Octaprenyl diphosphate. trans,trans-Farnesyl diphosphate + 5 Isopentenyl diphosphate <=> all-trans-Octaprenyl diphosphate + 5 Diphosphate (R09248, EC 2.5.1.90). Catalysed by octaprenyl-diphosphate synthase: H8B22_02535.

[Compounds on the reference map, across all species]
Pyruvate; Acetyl-CoA; D-Glyceraldehyde 3-phosphate; Isopentenyl diphosphate; Dimethylallyl diphosphate; Acetoacetyl-CoA; Geranyl diphosphate; Geranylgeranyl diphosphate; (S)-3-Hydroxy-3-methylglutaryl-CoA; (R)-Mevalonate; trans,trans-Farnesyl diphosphate; (R)-5-Phosphomevalonate; (2E,6E)-Farnesol; (R)-5-Diphosphomevalonate; all-trans-Hexaprenyl diphosphate; cis-1,4-Polyisoprene; 2-trans,6-trans-Farnesal; all-trans-Nonaprenyl diphosphate; all-trans-Octaprenyl diphosphate; all-trans-Heptaprenyl diphosphate; all-trans-Pentaprenyl diphosphate; Protein C-terminal S-farnesyl-L-cysteine; di-trans,poly-cis-Undecaprenyl diphosphate; Protein C-terminal S-farnesyl-L-cysteine methyl ester; Phytyl diphosphate; ditrans,polycis-Polyprenyl diphosphate; Polyprenol; 2-C-Methyl-D-erythritol 4-phosphate; 4-(Cytidine 5'-diphospho)-2-C-methyl-D-erythritol; 2-Phospho-4-(cytidine 5'-diphospho)-2-C-methyl-D-erythritol; 1-Deoxy-D-xylulose 5-phosphate; 2-C-Methyl-D-erythritol 2,4-cyclodiphosphate; 1-Hydroxy-2-methyl-2-butenyl 4-diphosphate; Isoprene; 2-cis,6-trans-Farnesyl diphosphate; all-trans-Decaprenyl diphosphate; trans,octacis-Decaprenyl diphosphate; Farnesylcysteine; 2-cis,6-cis-Farnesyl diphosphate; tritrans,heptacis-Undecaprenyl diphosphate; trans,polycis-Polyprenyl diphosphate; S-Farnesyl protein; trans,trans-Farnesyl phosphate; Isopentenyl phosphate; (R)-Mevalonate 3-phosphate; (R)-Mevalonate 3,5-bisphosphate; trans-Anhydromevalonate 5-phosphate

Name of this pathway: Terpenoid backbone biosynthesis - Agrilutibacter terrestris
KEGG pathway lsx00900
Class: Metabolism > Metabolism of terpenoids and polyketides

Terpenoids, also known as isoprenoids, are a large class of natural products consisting of isoprene (C5) units. There are two biosynthetic pathways, the mevalonate pathway and the non-mevalonate pathway or the MEP/DOXP pathway, for the terpenoid building blocks: isopentenyl diphosphate (IPP) and dimethylallyl diphosphate (DMAPP). The action of prenyltransferases then generates higher-order building blocks: geranyl diphosphate (GPP), farsenyl diphosphate (FPP), and geranylgeranyl diphosphate (GGPP), which are the precursors of monoterpenoids (C10), sesquiterpenoids (C15), and diterpenoids (C20), respectively. Condensation of these building blocks gives rise to the precursors of sterols (C30) and carotenoids (C40). The MEP/DOXP pathway is absent in higher animals and fungi, but in green plants the MEP/DOXP and mevalonate pathways co-exist in separate cellular compartments. The MEP/DOXP pathway, operating in the plastids, is responsible for the formation of essential oil monoterpenes and linalyl acetate, some sesquiterpenes, diterpenes, and carotenoids and phytol. The mevalonate pathway, operating in the cytosol, gives rise to triterpenes, sterols, and most sesquiterpenes.

[Related pathways]
- Glycolysis / Gluconeogenesis; Ubiquinone and other terpenoid-quinone biosynthesis; Cysteine and methionine metabolism
